# Cobalamin transport and metabolism - Sphingomonas nostoxanthinifaciens
KEGG pathway snos04980
Organism: Sphingomonas nostoxanthinifaciens (Prokaryotes > Bacteria > Alphaproteobacteria > Sphingomonas)
Projected from a reference pathway through KEGG orthologs, so not all of it need apply to this organism.
Only part of this genome's gene assignments is listed here.
Class: Organismal Systems > Digestive system

## Interactions and regulation (reference wiring, genes placed by orthology)
  Key: -> activation, -| inhibition, => induced expression, =| repressed expression, --- binding, -+- dissociation, ..> indirect effect, -/- lost interaction, ... state change.
  K8P63_01205 [MMAB] -> Cob(II)alamin (binding/association)

## Genes
  K8P63_10100: 5-methyltetrahydrofolate--homocysteine methyltransferase [K00548; EC 2.1.1.13]
  metH (K8P63_10105): methionine synthase [K00548; EC 2.1.1.13]
  K8P63_01205: cob(I)alamin adenosyltransferase [K00798; EC 2.5.1.17]
